A KEGG organism pathway
Organism: Diaphorina citri (Asian citrus psyllid) (Eukaryotes > Animals > Insects > other Insecta)
The steps and any description are KEGG's general ones. This genome's genes are matched to them by orthology.

Reaction sequence 1 (genes listed for only part of it)
Step 1: Palmitoyl-CoA => 3-Dehydrosphinganine. Palmitoyl-CoA + L-Serine <=> 3-Dehydrosphinganine + CoA + CO2 (R01281, EC 2.3.1.50). Catalysed by serine palmitoyltransferase: 103516837, Spt-I (103520849).
Step 2: 3-Dehydrosphinganine => Sphinganine. Sphinganine + NADP+ <=> 3-Dehydrosphinganine + NADPH + H+ (R02978, EC 1.1.1.102). Catalysed by 3-dehydrosphinganine reductase: 103509594.
Step 3: Sphinganine => Dihydroceramide. Reaction R06517. No gene is listed for this step.
Step 4: Dihydroceramide => N-Acylsphingosine. Dihydroceramide + 2 Ferrocytochrome b5 + Oxygen + 2 H+ <=> N-Acylsphingosine + 2 Ferricytochrome b5 + 2 H2O (R06519, EC 1.14.19.17). Catalysed by sphingolipid 4-desaturase/C4-monooxygenase: ifc (103514090).
Step 5: N-Acylsphingosine => Sphingosine. N-Acylsphingosine + H2O <=> Fatty acid + Sphingosine (R01494, EC 3.5.1.23). Catalysed by acid ceramidase: 103518434; neutral ceramidase: 103508561.

Further reactions
* N-Acylsphingosine => Glucosylceramide. UDP-glucose + N-Acylsphingosine <=> UDP + Glucosylceramide (R01497, EC 2.4.1.80). Catalysed by ceramide glucosyltransferase: GlcT (103506337).
* Sphingosine 1-phosphate => Ethanolamine phosphate. Sphingosine 1-phosphate <=> Ethanolamine phosphate + Hexadecenal (R06516, EC 4.1.2.27). Catalysed by sphinganine-1-phosphate aldolase: Sply (103505843).
* Dihydroceramide => Sphinganine. Dihydroceramide + H2O <=> Fatty acid + Sphinganine (R06518, EC 3.5.1.23). Catalysed by dihydroceramidase: 103504869, 103515242; acid ceramidase: 103518434; neutral ceramidase: 103508561.
* Sphinganine 1-phosphate => Ethanolamine phosphate. Sphinganine 1-phosphate <=> Ethanolamine phosphate + Hexadecanal (R02464, EC 4.1.2.27). Catalysed by sphinganine-1-phosphate aldolase: Sply.
* Sphinganine 1-phosphate => Sphinganine. Sphinganine 1-phosphate + H2O <=> Sphinganine + Orthophosphate (R06520, EC 3.1.3.4). Catalysed by phospholipid phosphatase: 103508256, 103509045, 103518136, 103518138; sphingosine-1-phosphate phosphotase 2: 103515774.
* Phytoceramide => Phytosphingosine. Phytoceramide + H2O <=> Fatty acid + Phytosphingosine (R06528, EC 3.5.1.23). Catalysed by acid ceramidase: 103518434; neutral ceramidase: 103508561.
* Ceramide 1-phosphate => N-Acylsphingosine. Ceramide 1-phosphate + H2O <=> N-Acylsphingosine + Orthophosphate (R06522, EC 3.1.3.4). Catalysed by phospholipid phosphatase: 103508256, 103509045, 103518136, 103518138; sphingosine-1-phosphate phosphotase 2: 103515774.
* Sphingomyelin => N-Acylsphingosine. Sphingomyelin + H2O <=> N-Acylsphingosine + Choline phosphate (R02541, EC 3.1.4.12). Catalysed by sphingomyelin phosphodiesterase: 103519045; sphingomyelin phosphodiesterase 2: nSMase (103511859).
* N-Acylsphingosine <=> Sphingomyelin. N-Acylsphingosine + Phosphatidylcholine <=> Sphingomyelin + 1,2-Diacyl-sn-glycerol (R08969, EC 2.7.8.27). Catalysed by sphingomyelin synthase / ceramide phosphoethanolamine synthase / phosphatidylethanolamine phospholipase C: 103513169.
* N-Acylsphingosine => Ceramide phosphoethanolamine. Phosphatidylethanolamine + N-Acylsphingosine <=> Ceramide phosphoethanolamine + 1,2-Diacyl-sn-glycerol (R13541, EC 2.7.8.48). Catalysed by sphingomyelin synthase / ceramide phosphoethanolamine synthase / phosphatidylethanolamine phospholipase C: 103513169; ceramide phosphoethanolamine synthase / phosphatidylethanolamine phospholipase C: 103524268, 103524311.
* Glucosylceramide => N-Acylsphingosine. Glucosylceramide + H2O <=> D-Glucose + N-Acylsphingosine (R01498, EC 3.2.1.45). Catalysed by glucosylceramidase: 103524288, 108254543.
* Lactosylceramide => Glucosylceramide. Lactosylceramide + H2O <=> Glucosylceramide + D-Galactose (R03355, EC 3.2.1.23). Catalysed by beta-galactosidase: 103519608.
* Gangliotriaosylceramide-II3 sulfate => Lactosylceramide sulfate. Gangliotriaosylceramide-II3 sulfate + H2O <=> Lactosylceramide sulfate + N-Acetyl-D-galactosamine (R12963, EC 3.2.1.52). Catalysed by hexosaminidase: 103505152, 103519511, 103519636.
* Sphingosine 1-phosphate => Sphingosine. Sphingosine 1-phosphate + H2O <=> Sphingosine + Orthophosphate (R06521, EC 3.1.3.4). Catalysed by phospholipid phosphatase: 103508256, 103509045, 103518136, 103518138; sphingosine-1-phosphate phosphotase 2: 103515774.
* Globoside => alpha-D-Galactosyl-(1->4)-beta-D-galactosyl-(1->4)-beta-D-glucosyl-(1<->1)-ceramide. alpha-D-Galactosyl-(1->4)-beta-D-galactosyl-(1->4)-beta-D-glucosyl-(1<->1)-ceramide + N-Acetyl-D-galactosamine <=> Globoside + H2O (R04184, EC 3.2.1.52). Catalysed by hexosaminidase: 103505152, 103519511, 103519636.
* D-Galactosyl-N-acetyl-D-galactosaminyl-(N-acetylneuraminyl)-D-galactosyl-D-glucosylceramide => N-Acetyl-D-galactosaminyl-(N-acetylneuraminyl)-D-galactosyl-D-glucosylceramide. D-Galactosyl-N-acetyl-D-galactosaminyl-(N-acetylneuraminyl)-D-galactosyl-D-glucosylceramide + H2O <=> N-Acetyl-D-galactosaminyl-(N-acetylneuraminyl)-D-galactosyl-D-glucosylceramide + D-Galactose (R04633, EC 3.2.1.23). Catalysed by beta-galactosidase: 103519608.
* N-Acetyl-D-galactosaminyl-(N-acetylneuraminyl)-D-galactosyl-D-glucosylceramide => GM3. N-Acetyl-D-galactosaminyl-(N-acetylneuraminyl)-D-galactosyl-D-glucosylceramide + H2O <=> GM3 + N-Acetyl-D-galactosamine (R04586, EC 3.2.1.52). Catalysed by hexosaminidase: 103505152, 103519511, 103519636.
* GA1 => GA2. GA1 + H2O <=> GA2 + D-Galactose (R05112, EC 3.2.1.23). Catalysed by beta-galactosidase: 103519608.
* GA2 => Lactosylceramide. GA2 + H2O <=> Lactosylceramide + N-Acetyl-D-galactosamine (R03492, EC 3.2.1.52). Catalysed by hexosaminidase: 103505152, 103519511, 103519636.
* D-Glucosylsphingosine => Sphingosine. D-Glucosylsphingosine + H2O <=> D-Glucose + Sphingosine (R13178, EC 3.2.1.45). Catalysed by glucosylceramidase: 103524288, 108254543.

The pathway described above: Sphingolipid metabolism - Diaphorina citri (Asian citrus psyllid)
KEGG pathway dci00600
Class: Metabolism > Lipid metabolism
